Pathway: Histidine metabolism - Anopheles marshallii
KEGG pathway amrs00340
Organism: Anopheles marshallii (Eukaryotes > Animals > Insects > Diptera)
The steps and any description are KEGG's general ones. This genome's genes are matched to them by orthology.
Only part of this genome's gene assignments is listed here.
Class: Metabolism > Amino acid metabolism

Reactions:
Imidazole-4-acetaldehyde => Imidazole-4-acetate. Imidazole-4-acetaldehyde + NAD+ + H2O <=> Imidazole-4-acetate + NADH + H+ (R04065, EC 1.2.1.3). Catalysed by aldehyde dehydrogenase (NAD+): 128709348, 128715471; aldehyde dehydrogenase family 7 member A1: Aldh7A1 (128707463).
Carnosine => L-Histidine. Carnosine + H2O <=> beta-Alanine + L-Histidine (R01166, EC 3.4.13.18). Catalysed by cytosolic nonspecific dipeptidase: Cndp2 (128713280).
L-Histidine => Histamine. L-Histidine <=> Histamine + CO2 (R01167, EC 4.1.1.22). Catalysed by histidine decarboxylase: Hdc (128714311).
N-Methylhistamine => Methylimidazole acetaldehyde. N-Methylhistamine + H2O + Oxygen <=> Methylimidazole acetaldehyde + Ammonia + Hydrogen peroxide (R04674, EC 1.4.3.4). Catalysed by monoamine oxidase: shps (128719525).
Methylimidazole acetaldehyde => Methylimidazoleacetic acid. Methylimidazole acetaldehyde + NAD+ + H2O <=> Methylimidazoleacetic acid + NADH + H+ (R04996, EC 1.2.1.5). Catalysed by aldehyde dehydrogenase (NAD(P)+): Aldh-III (128712685).
Carnosine => beta-Alanyl-N(pi)-methyl-L-histidine. S-Adenosyl-L-methionine + Carnosine <=> S-Adenosyl-L-homocysteine + beta-Alanyl-N(pi)-methyl-L-histidine (R02144, EC 2.1.1.22). Catalysed by carnosine N-methyltransferase: 128713585.
